Phf11b
Organism: Rattus norvegicus (translated from human by orthology)
Identifier: A0A8I5XZW0

Regulation collected from pathway and interaction resources:
1. Myc (Myc proto-oncogene protein) inhibits Phf11b [SPIKE; PMID 17093053]
2. Signalling regulators without a cited paper, each activates Phf11b: A6J6S3 [KEGG]
3. A0A0G2JSI8 regulates transcription of Phf11b [HTRIdb; PMID 20610535]
4. Foxp3 regulates transcription of Phf11b [HTRIdb; PMID 20554955]
5. Pou2f1 induces transcription of Phf11b [ExTRI, NTNU.Curated; PMID 21320718]